# Nitrotoluene degradation - Nitratidesulfovibrio liaohensis
KEGG pathway clih00633
Organism: Nitratidesulfovibrio liaohensis (Prokaryotes > Bacteria > Thermodesulfobacteriota > Nitratidesulfovibrio)
Genes are placed on KEGG's reference pathway by orthology. The organism may not use every step.
Only part of this genome's gene assignments is listed here.
Class: Metabolism > Xenobiotics biodegradation and metabolism

[Reactions]
- 2,4-Diamino-6-nitrotoluene <=> 2,4-Diamino-6-hydroxylaminotoluene (R08034, EC 1.12.99.6, 1.2.7.4). Catalysed by anaerobic carbon-monoxide dehydrogenase iron sulfur subunit: KPS_003643; anaerobic carbon-monoxide dehydrogenase catalytic subunit: cooS (KPS_002595); hydrogenase large subunit: KPS_000372; hydrogenase small subunit: KPS_000373.
- 2,4-Diamino-6-hydroxylaminotoluene <=> 2,4,6-Triaminotoluene (R08035, EC 1.8.1.22). Catalysed by dissimilatory sulfite reductase alpha subunit: dsrA (KPS_001845); dissimilatory sulfite reductase beta subunit: dsrB (KPS_001846).
